IMP biosynthesis via de novo pathway in Candidatus Halobonum tyrrellensis G22

Class: Purine metabolism. Proteins placed by automatic annotation (unreviewed entries).

Sub-pathway: 5-amino-1-(5-phospho-D-ribosyl)imidazole from N(2)-formyl-N(1)-(5-phospho-D-ribosyl)glycinamide
Step 1 of 2: phosphoribosylformylglycinamidine synthase (EC 6.3.5.3). Genes: purS (K933_07236, V4HDH6), purL (K933_03021, V4HG10)
  N(2)-formyl-N(1)-(5-phospho-beta-D-ribosyl)glycinamide + L-glutamine + ATP + H2O = 2-formamido-N(1)-(5-O-phospho-beta-D-ribosyl)acetamidine + L-glutamate + ADP + phosphate + H(+) [RHEA:17129]
Step 1 of 2: phosphoribosylformylglycinamidine synthase (EC 6.3.5.3); glutaminase (EC 3.5.1.2). Genes: purQ (K933_07231, V4HLG5)
  N(2)-formyl-N(1)-(5-phospho-beta-D-ribosyl)glycinamide + L-glutamine + ATP + H2O = 2-formamido-N(1)-(5-O-phospho-beta-D-ribosyl)acetamidine + L-glutamate + ADP + phosphate + H(+) [RHEA:17129]
  L-glutamine + H2O = L-glutamate + NH4(+) [RHEA:15889]
Step 2 of 2: phosphoribosylformylglycinamidine cyclo-ligase (EC 6.3.3.1). Genes: purM (K933_07668, V4GUA3)
  2-formamido-N(1)-(5-O-phospho-beta-D-ribosyl)acetamidine + ATP = 5-amino-1-(5-phospho-beta-D-ribosyl)imidazole + ADP + phosphate + H(+) [RHEA:23032]

Sub-pathway: 5-amino-1-(5-phospho-D-ribosyl)imidazole-4-carboxylate from 5-amino-1-(5-phospho-D-ribosyl)imidazole (N5-CAIR route)
Step 1 of 2: 5-(carboxyamino)imidazole ribonucleotide synthase (EC 6.3.4.18). Genes: purK (K933_08602, V4GTR1)
  5-amino-1-(5-phospho-beta-D-ribosyl)imidazole + hydrogencarbonate + ATP = 5-carboxyamino-1-(5-phospho-D-ribosyl)imidazole + ADP + phosphate + 2 H(+) [RHEA:19317]
Step 2 of 2: 5-(carboxyamino)imidazole ribonucleotide mutase (EC 5.4.99.18). Genes: purE (K933_08607, V4IZF5)
  5-carboxyamino-1-(5-phospho-D-ribosyl)imidazole + H(+) = 5-amino-1-(5-phospho-D-ribosyl)imidazole-4-carboxylate [RHEA:13193]

Sub-pathway: 5-amino-1-(5-phospho-D-ribosyl)imidazole-4-carboxamide from 5-amino-1-(5-phospho-D-ribosyl)imidazole-4-carboxylate
Step 1 of 2: phosphoribosylaminoimidazolesuccinocarboxamide synthase (EC 6.3.2.6). Genes: purC (K933_07246, V4J017)
  5-amino-1-(5-phospho-D-ribosyl)imidazole-4-carboxylate + L-aspartate + ATP = (2S)-2-[5-amino-1-(5-phospho-beta-D-ribosyl)imidazole-4-carboxamido]succinate + ADP + phosphate + 2 H(+) [RHEA:22628]

Sub-pathway: IMP from 5-formamido-1-(5-phospho-D-ribosyl)imidazole-4-carboxamide
Step 1 of 1: IMP cyclohydrolase (EC 3.5.4.10). Genes: purO (K933_11556, V4HB76)
  IMP + H2O = 5-formamido-1-(5-phospho-D-ribosyl)imidazole-4-carboxamide [RHEA:18445]

Sub-pathway: N(1)-(5-phospho-D-ribosyl)glycinamide from 5-phospho-alpha-D-ribose 1-diphosphate
Step 1 of 2: amidophosphoribosyltransferase (EC 2.4.2.14). Genes: purF (K933_15074, V4HAW1)
  5-phospho-beta-D-ribosylamine + L-glutamate + diphosphate = 5-phospho-alpha-D-ribose 1-diphosphate + L-glutamine + H2O [RHEA:14905]
Step 2 of 2: phosphoribosylamine--glycine ligase (EC 6.3.4.13). Genes: purD (K933_03925, V4GWE3)
  5-phospho-beta-D-ribosylamine + glycine + ATP = N(1)-(5-phospho-beta-D-ribosyl)glycinamide + ADP + phosphate + H(+) [RHEA:17453]

Not placed at a step:
Other members. Genes: K933_04071 (V4GW55), K933_15374 (V4HB29)
